Glycerolipid metabolism in Paraburkholderia fungorum
Subsystem of Paraburkholderia_fungorum_MAG_01__testmultiplegenomes_RAST_fbamodel_SEED_model (TheMEMOLab/SalmonMicrobialGenomeAtlas_SMGA), a genome-scale metabolic model of Paraburkholderia fungorum. It holds 3 reactions and 8 genes.
The model file names no subsystems; reactions are grouped by the subsystem or pathway that their identifiers have in BiGG, VMH, KEGG or MetaCyc, so a group may be only a fragment of its pathway.

reaction | equation | compartment | EC | gene rule | PMID
ATP:glycerol 3-phosphotransferase | ATP + Glycerol => ADP + H+ + Glycerol-3-phosphate | cytosol_0 | 2.7.1.30 | Paraburkholderia_fungorum_MAG_01__testmultiplegenomes.RAST.CDS.2125 | -
Glycerol:NAD+ oxidoreductase | NAD + Glycerol <=> NADH + H+ + D-Glyceraldehyde | cytosol_0 | 1.1.1.-, 1.1.1.1, 1.1.1.21 | Paraburkholderia_fungorum_MAG_01__testmultiplegenomes.RAST.CDS.1833 | -
D-Glyceraldehyde:NAD+ oxidoreductase | H2O + NAD + D-Glyceraldehyde => NADH + 2 H+ + Glycerate | cytosol_0 | 1.2.1.3 | Paraburkholderia_fungorum_MAG_01__testmultiplegenomes.RAST.CDS.1442 or Paraburkholderia_fungorum_MAG_01__testmultiplegenomes.RAST.CDS.780 or Paraburkholderia_fungorum_MAG_01__testmultiplegenomes.RAST.CDS.1515 or Paraburkholderia_fungorum_MAG_01__testmultiplegenomes.RAST.CDS.1228 or Paraburkholderia_fungorum_MAG_01__testmultiplegenomes.RAST.CDS.2208 or Paraburkholderia_fungorum_MAG_01__testmultiplegenomes.RAST.CDS.1016 | -

Genes: Paraburkholderia_fungorum_MAG_01__testmultiplegenomes.RAST.CDS.2125, Paraburkholderia_fungorum_MAG_01__testmultiplegenomes.RAST.CDS.1833, Paraburkholderia_fungorum_MAG_01__testmultiplegenomes.RAST.CDS.1442, Paraburkholderia_fungorum_MAG_01__testmultiplegenomes.RAST.CDS.780, Paraburkholderia_fungorum_MAG_01__testmultiplegenomes.RAST.CDS.1515, Paraburkholderia_fungorum_MAG_01__testmultiplegenomes.RAST.CDS.1228, Paraburkholderia_fungorum_MAG_01__testmultiplegenomes.RAST.CDS.2208, Paraburkholderia_fungorum_MAG_01__testmultiplegenomes.RAST.CDS.1016